Thiamine diphosphate biosynthesis in Moesziomyces antarcticus

Class: Cofactor biosynthesis. Proteins placed by automatic annotation (unreviewed entries).

Sub-pathway: thiamine phosphate from 4-amino-2-methyl-5-diphosphomethylpyrimidine and 4-methyl-5-(2-phosphoethyl)-thiazole
Step 1 of 1: thiamine phosphate synthase (EC 2.5.1.3); hydroxyethylthiazole kinase (EC 2.7.1.50). Genes: PAN0_005c2692 (A0A081CCT2)
  2-(2-carboxy-4-methylthiazol-5-yl)ethyl phosphate + 4-amino-2-methyl-5-(diphosphooxymethyl)pyrimidine + 2 H(+) = thiamine phosphate + CO2 + diphosphate [RHEA:47848]
  2-[(2R,5Z)-2-carboxy-4-methylthiazol-5(2H)-ylidene]ethyl phosphate + 4-amino-2-methyl-5-(diphosphooxymethyl)pyrimidine + 2 H(+) = thiamine phosphate + CO2 + diphosphate [RHEA:47844]
  4-methyl-5-(2-phosphooxyethyl)-thiazole + 4-amino-2-methyl-5-(diphosphooxymethyl)pyrimidine + H(+) = thiamine phosphate + diphosphate [RHEA:22328]
  5-(2-hydroxyethyl)-4-methylthiazole + ATP = 4-methyl-5-(2-phosphooxyethyl)-thiazole + ADP + H(+) [RHEA:24212]

Not placed at a step:
Other members. Genes: PSANT_02699 (A0A5C3FKY0)
